Pathway: Quorum sensing - Mammaliicoccus lentus
KEGG pathway mlen02024
Organism: Mammaliicoccus lentus (Prokaryotes > Bacteria > Bacilli > Mammaliicoccus)
Genes are placed on KEGG's reference pathway by orthology. The organism may not use every step.
Class: Cellular Processes > Cellular community - prokaryotes

Quorum sensing (QS) is a regulatory system that allows bacteria to share information about cell density and adjust gene expression accordingly. All QS bacteria produce and release chemical signal molecules called autoinducers (AIs) that increase in concentration as a function of cell density. The most commonly studied AIs belong to one of the following three categories: acylated homoserine lactones, also referred to as AI-1, used by Gram-negative bacteria; peptide signals, used by Gram-positive bacteria; and AI-2, used by both Gram-negative and Gram-positive bacteria. QS can be divided into at least 4 steps: production of AIs by the bacterial cell; release of AIs, either actively or passively, into the surrounding environment; recognition of AIs by specific receptors; and leading to changes in gene regulation once they exceed a threshold concentration. The processes controlled by QS include virulence, competence, conjugation, antibiotic production, motility, sporulation, and biofilm formation.

Interactions and regulation (reference wiring, genes placed by orthology)
Key: -> activation, -| inhibition, => induced expression, =| repressed expression, --- binding, -+- dissociation, ..> indirect effect, -/- lost interaction, ... state change.
H3V22_05000 [agrD] is linked to H3V22_05005 [agrC] via AIP-1/AIP-2/AIP-3
H3V22_05005 [agrC] -> H3V22_05010 [agrA] (phosphorylation)
H3V22_05010 [agrA] => H3V22_05010 [agrA]; H3V22_05005 [agrC]; H3V22_05000 [agrD]; H3V22_04995 [agrB]
H3V22_05685 [luxS] is linked to R-THMF (relation type not given)
H3V22_04995 [agrB] is linked to H3V22_05005 [agrC] via GBAP
H3V22_05010 [agrA] => H3V22_10635 [sspA]/H3V22_03180 [sspA]/H3V22_04155 [sspA]

Genes
H3V22_05685: S-ribosylhomocysteine lyase [K07173; EC 4.4.1.21]
hfq (H3V22_01235): RNA chaperone Hfq [K03666]
H3V22_01635: anthranilate synthase component I [K01657; EC 4.1.3.27]
H3V22_01640: aminodeoxychorismate/anthranilate synthase component II [K01658; EC 4.1.3.27]
H3V22_08800: N-acyl homoserine lactonase family protein [K13075; EC 3.1.1.81]
H3V22_02155: YSIRK-type signal peptide-containing protein [K20276]
H3V22_13570: AMP-binding protein [K01897; EC 6.2.1.3]
H3V22_08010: AMP-binding protein [K01897; EC 6.2.1.3]
ribD (H3V22_03930): bifunctional diaminohydroxyphosphoribosylaminopyrimidine deaminase/5-amino-6-(5-phosphoribosylamino)uracil reductase RibD [K11752; EC 3.5.4.26, 1.1.1.193]
H3V22_06445: DMT family transporter [K09936]
H3V22_05000: cyclic lactone autoinducer peptide [K07800]
H3V22_04995: accessory gene regulator AgrB [K07813]
H3V22_05005: GHKL domain-containing protein [K07706; EC 2.7.13.3]
H3V22_05010: response regulator transcription factor [K07707]
H3V22_03890: MarR family transcriptional regulator [K20338]
H3V22_05765: hypothetical protein [K20338]
H3V22_10855: peptide ABC transporter substrate-binding protein [K15580]
H3V22_13260: peptide ABC transporter substrate-binding protein [K15580]
H3V22_13265: peptide ABC transporter substrate-binding protein [K15580]
H3V22_13270: peptide ABC transporter substrate-binding protein [K15580]
H3V22_13275: peptide ABC transporter substrate-binding protein [K15580]
H3V22_13240: ABC transporter permease [K15581]
H3V22_13245: ABC transporter permease [K15582]
H3V22_13250: ABC transporter ATP-binding protein [K15583]
H3V22_13255: ATP-binding cassette domain-containing protein [K10823]
H3V22_10875: tagatose 1,6-diphosphate aldolase [K01635; EC 4.1.2.40]
lacD (H3V22_08290): tagatose-bisphosphate aldolase [K01635; EC 4.1.2.40]
yidC (H3V22_05405): membrane protein insertase YidC [K03217]
yidC (H3V22_07660): membrane protein insertase YidC [K03217]
H3V22_10635: trypsin-like peptidase domain-containing protein [K01318; EC 3.4.21.19]
H3V22_03180: serine protease [K01318; EC 3.4.21.19]
H3V22_04155: trypsin-like serine protease [K01318; EC 3.4.21.19]
H3V22_13465: competence protein ComK [K02250]
secDF (H3V22_03245): protein translocase subunit SecDF [K12257]
secE (H3V22_10225): preprotein translocase subunit SecE [K03073]
secG (H3V22_12545): preprotein translocase subunit SecG [K03075]
secY (H3V22_05950): preprotein translocase subunit SecY [K03076]
yajC (H3V22_03250): preprotein translocase subunit YajC [K03210]
secA (H3V22_12405): preprotein translocase subunit SecA [K03070; EC 7.4.2.8]
ftsY (H3V22_00605): signal recognition particle-docking protein FtsY [K03110]
ffh (H3V22_00615): signal recognition particle protein [K03106; EC 3.6.5.4]
H3V22_02575: response regulator [K07699]

Compounds on the reference map, across all species
Oxygen; Orthophosphate; Sulfate; Succinate semialdehyde; 4-Aminobutanoate; L-Noradrenaline; L-Adrenaline; L-Fucose; N-Butyryl-L-homoserine lactone; N-(3-Oxooctanoyl)homoserine lactone; N-Heptanoylhomoserine lactone; N-(3-Hydroxy-7-cis-tetradecenoyl)homoserine lactone; 2-Heptyl-3-hydroxy-quinolone; AI-2; 3',5'-Cyclic diGMP; CAI-1; N-Acyl-L-homoserine lactone; cis-11-Methyl-2-dodecenoic acid; 2-Heptyl-4(1H)-quinolone; N-(4-Coumaroyl)-L-homoserine lactone; (4S)-4-Hydroxy-5-phosphooxypentane-2,3-dione; N-(3-Hydroxybutanoyl)-L-homoserine lactone; N-Hexanoyl-L-homoserine lactone; N-(3-Oxohexanoyl)-L-homoserine lactone; N-Octanoyl-L-homoserine lactone; N-3-Hydroxyoctanoyl-L-homoserine lactone; N-3-Oxo-dodecanoyl-L-homoserine lactone; cis-2-Dodecenoic acid; AIP-1; CSP; CSP; Blp; SHP2; SHP3; cCF10; iCF10; cAD1; iAD1; ComX pheromone; PhrA pentapeptide; PhrC pentapeptide; PhrE pentapeptide; PhrF pentapeptide; PhrG pentapeptide; PhrH pentapeptide; PhrK pentapeptide; NprX peptide; PapR peptide; AIP-2; AIP-3; AIP-4; AgrD peptide; AgrD1 peptide; GBAP; R-THMF

Related pathways
Flagellar assembly
